# Lipid metabolism > lipid degradation > sphingolipid degradation

Organism: Arabidopsis thaliana
Source: MapMan bin assignment (PLAZA 5.0)

Lipid metabolism > lipid degradation > sphingolipid degradation > glucosylceramidase (GCD) (4):
AT1G33700, AT3G24180, AT5G49900, AT4G10060

Lipid metabolism > lipid degradation > sphingolipid degradation > ceramidase activities (5):
AT5G46220 AT5G58980 AT1G07380 AT2G38010 ATCES1

Lipid metabolism > lipid degradation > sphingolipid degradation > sphingosine kinase (2):
SPHK1 SPHK2

Lipid metabolism > lipid degradation > sphingolipid degradation > sphingosine-1-phosphate lyase (1):
DPL1

Identifier: 5.7.5
Parent bin: Lipid metabolism > lipid degradation
Child terms with annotated genes: Lipid metabolism > lipid degradation > sphingolipid degradation > glucosylceramidase (GCD) (4); Lipid metabolism > lipid degradation > sphingolipid degradation > ceramidase activities (5); Lipid metabolism > lipid degradation > sphingolipid degradation > sphingosine kinase (2); Lipid metabolism > lipid degradation > sphingolipid degradation > sphingosine-1-phosphate lyase (1)
